Gut microbiome atlas model msp_1388: Fatty acid biosynthesis
Organism: unclassified Coprococcus (metagenomic species pangenome msp_1388)
26 reactions.
The model file names no subsystems; reactions are grouped by the subsystem or pathway that their identifiers have in BiGG, VMH, KEGG or MetaCyc, so a group may be only a fragment of its pathway.

reaction | equation | compartment | EC | gene rule | PMID
rxn00533: Acetyl-CoA:carbon-dioxide ligase (ADP-forming) | ATP + Acetyl-CoA + H2CO3 ⇌ ADP + Phosphate + H+ + Malonyl-CoA | cytosol | 6.4.1.2 | - | -
rxn05465: malonyl-ACP:[acyl-carrier-protein] transferase | Malonyl-CoA + ACP ⇌ CoA + Malonyl-acyl-carrierprotein- | cytosol | 2.3.1.0, 2.3.1.39, 2.3.1.85, 2.3.1.86 | - | -
rxn05343: Octanoyl-[acyl-carrier protein]:malonyl-[acyl-carrier-protein] | H+ + Octanoyl-ACP + Malonyl-acyl-carrierprotein- → CO2 + 3-oxodecanoyl-acp + ACP | cytosol | 2.3.1.41, 2.3.1.85, 2.3.1.86, 2.3.1.179, 2.3.1.180 | - | -
rxn05338: (3R)-3-Hydroxydecanoyl-[acyl-carrier-protein]:NADP+ oxidoreductase | NADPH + H+ + 3-oxodecanoyl-acp → NADP + (R)-3-Hydroxydecanoyl-[acyl-carrier protein] | cytosol | 1.1.1.100, 2.3.1.85, 2.3.1.86 | - | -
rxn05344: Tetradecanoyl-[acyl-carrier protein]:malonyl-[acyl-carrier-protein] | H+ + Myristoyl-ACP + Malonyl-acyl-carrierprotein- → CO2 + 3-oxohexadecanoyl-acp + ACP | cytosol | 2.3.1.41, 2.3.1.85, 2.3.1.86, 2.3.1.179, 2.3.1.180 | - | -
rxn05336: (3R)-3-Hydroxypalmitoyl-[acyl-carrier-protein]:NADP+ oxidoreductase | NADPH + H+ + 3-oxohexadecanoyl-acp → NADP + R-3-hydroxypalmitoyl-acyl-carrierprotein- | cytosol | 1.1.1.100, 2.3.1.85, 2.3.1.86 | - | -
rxn05345: dodecanoyl-[acyl-carrier-protein]:malonyl-[acyl-carrier-protein] | H+ + Dodecanoyl-ACP + Malonyl-acyl-carrierprotein- → CO2 + 3-oxotetradecanoyl-acp + ACP | cytosol | 2.3.1.41, 2.3.1.85, 2.3.1.86, 2.3.1.179, 2.3.1.180 | - | -
rxn05342: (3R)-3-Hydroxytetradecanoyl-[acyl-carrier-protein]:NADP+ | NADPH + H+ + 3-oxotetradecanoyl-acp → NADP + HMA | cytosol | 1.1.1.100, 2.3.1.85, 2.3.1.86 | - | -
rxn05346: butyryl-[acyl-carrier protein]:malonyl-[acyl-carrier-protein] | H+ + Butyryl-ACP + Malonyl-acyl-carrierprotein- → CO2 + 3-Oxohexanoyl-[acp] + ACP | cytosol | 2.3.1.41, 2.3.1.85, 2.3.1.86, 2.3.1.179, 2.3.1.180 | - | -
rxn05337: (3R)-3-Hydroxyhexanoyl-[acyl-carrier-protein]:NADP+ oxidoreductase | NADPH + H+ + 3-Oxohexanoyl-[acp] → NADP + D-3-Hydroxyhexanoyl-[acp] | cytosol | 1.1.1.100, 2.3.1.85, 2.3.1.86 | - | -
rxn05347: Acyl-[acyl-carrier-protein]:malonyl-[acyl-carrier-protein] | H+ + Malonyl-acyl-carrierprotein- + Acetyl-ACP → CO2 + Acetoacetyl-ACP + ACP | cytosol | 2.3.1.41, 2.3.1.85, 2.3.1.86, 2.3.1.179, 2.3.1.180 | - | -
rxn05339: (3R)-3-Hydroxybutanoyl-[acyl-carrier protein]:NADP+ oxidoreductase | NADP + (R)-3-Hydroxybutanoyl-[acyl-carrier protein] ⇌ NADPH + H+ + Acetoacetyl-ACP | cytosol | 1.1.1.100, 2.3.1.85, 2.3.1.86 | - | -
rxn05348: Decanoyl-[acyl-carrier protein]:malonyl-[acyl-carrier-protein] | H+ + Decanoyl-ACP + Malonyl-acyl-carrierprotein- → CO2 + 3-oxododecanoyl-acp + ACP | cytosol | 2.3.1.41, 2.3.1.85, 2.3.1.86, 2.3.1.179, 2.3.1.180 | - | -
rxn05340: (3R)-3-Hydroxydodecanoyl-[acyl-carrier-protein]:NADP+ oxidoreductase | NADPH + H+ + 3-oxododecanoyl-acp → NADP + D-3-Hydroxydodecanoyl-[acp] | cytosol | 1.1.1.100, 2.3.1.85, 2.3.1.86 | - | -
rxn05350: hexanoyl-[acyl-carrier protein]:malonyl-[acyl-carrier-protein] | H+ + Hexanoyl-ACP + Malonyl-acyl-carrierprotein- → CO2 + 3-oxooctanoyl-acp + ACP | cytosol | 2.3.1.41, 2.3.1.85, 2.3.1.86, 2.3.1.179, 2.3.1.180 | - | -
rxn05341: (3R)-3-Hydroxyoctanoyl-[acyl-carrier-protein]:NADP+ oxidoreductase | NADPH + H+ + 3-oxooctanoyl-acp → NADP + (R)-3-Hydroxyoctanoyl-[acyl-carrier protein] | cytosol | 1.1.1.100, 2.3.1.85, 2.3.1.86 | - | -
rxn00947: Palmitate:CoA ligase (AMP-forming) | ATP + CoA + H+ + Palmitate → PPi + AMP + Palmitoyl-CoA | cytosol | 6.2.1.3 | - | -
rxn05322: Butyryl-[acyl-carrier protein]:malonyl-CoA | NADH + H+ + But-2-enoyl-[acyl-carrier protein] → NAD + Butyryl-ACP | cytosol | 1.3.1.9, 2.3.1.86 | - | -
rxn05323: Tetradecanoyl-[acyl-carrier protein]:malonyl-CoA | NADH + H+ + (2E)-Tetradecenoyl-[acp] → NAD + Myristoyl-ACP | cytosol | 1.3.1.9, 2.3.1.86 | - | -
rxn05324: Dodecanoyl-[acyl-carrier protein]:malonyl-CoA | NADH + H+ + (2E)-Dodecenoyl-[acp] → NAD + Dodecanoyl-ACP | cytosol | 1.3.1.9, 2.3.1.86 | - | -
rxn05325: Octanoyl-[acyl-carrier protein]:malonyl-CoA | NADH + H+ + (2E)-Octenoyl-[acp] → NAD + Octanoyl-ACP | cytosol | 1.3.1.9, 2.3.1.86 | - | -
rxn05326: Hexanoyl-[acyl-carrier protein]:malonyl-CoA | NADH + H+ + (2E)-Hexenoyl-[acp] → NAD + Hexanoyl-ACP | cytosol | 1.3.1.9, 2.3.1.86 | - | -
rxn05327: Decanoyl-[acyl-carrier protein]:malonyl-CoA | NADH + H+ + (2E)-Decenoyl-[acp] → NAD + Decanoyl-ACP | cytosol | 1.3.1.9, 2.3.1.86 | - | -
rxn05328: Hexadecanoyl-[acyl-carrier protein]:malonyl-CoA | NADH + H+ + (2E)-Hexadecenoyl-[acp] → NAD + hexadecanoyl-acp | cytosol | 1.3.1.9, 2.3.1.86 | - | -
rxn07577: 3oxoacyl-acp reductase (c18:0) | NADPH + H+ + 3-Oxostearoyl-[acp] → NADP + 3-Hydroxystearoyl-[acp] | cytosol | 1.1.1.100 | - | -
rxn07579 | NADH + H+ + (2E)-Octadecenoyl-[acp] → NAD + Stearoyl-[acyl-carrier protein] | cytosol | 1.3.1.- | - | -